A KEGG organism pathway
Organism: Sulfuracidifex metallicus (Prokaryotes > Archaea > Thermoproteota > Sulfuracidifex)
Derived from the reference map by orthology, which does not show that the pathway is active here.

Reactions
UDP-glucose => UDP-6-sulfoquinovose. UDP-glucose + Sulfite <=> UDP-6-sulfoquinovose + H2O (R05775, EC 3.13.1.1). Catalysed by UDP-sulfoquinovose synthase: agl3 (RQ359_001400).
D-Glycerate => 2-Phospho-D-glycerate. D-Glycerate + ATP <=> 2-Phospho-D-glycerate + ADP (R08572, EC 2.7.1.165). Catalysed by glycerate 2-kinase: RQ359_000526.

Name of this pathway: Glycerolipid metabolism - Sulfuracidifex metallicus
KEGG pathway smet00561
Class: Metabolism > Lipid metabolism
